AGORA2 Blautia luti ERR2221098: Aminosugar metabolism
Organism: Blautia luti ERR2221098
11 reactions and 11 genes.

1. N-Acetylglucosamine 2-Epimerase, EC 5.1.3.8
   N-acetyl-D-glucosamine <-> N-acetyl-D-mannosamine  (cytosol)
   Genes: ERR2221098.contigs.RAST.CDS.1621

2. N-acetylmannosamine 6-phosphate epimerase, EC 5.1.3.9
   N-acetyl-D-mannosamine 6-phosphate(2-) <-> N-acetyl-D-glucosamine 6-phosphate(2-)  (cytosol)
   Genes: ERR2221098.contigs.RAST.CDS.3529

3. N-Acetylglucosamine-6-Phosphate Deacetylase, EC 3.5.1.25
   N-acetyl-D-glucosamine 6-phosphate(2-) + H2O -> Acetate + D-Glucosamine 6-phosphate  (cytosol)
   Genes: ERR2221098.contigs.RAST.CDS.3528

4. Glucosamine-6-Phosphate Deaminase, EC 3.5.99.6
   D-Glucosamine 6-phosphate + H2O -> D-Fructose 6-phosphate + Ammonium  (cytosol)
   Genes: ERR2221098.contigs.RAST.CDS.3527

5. Glutamine-Fructose-6-Phosphate Transaminase, EC 2.6.1.16
   D-Fructose 6-phosphate + L-glutamine -> D-Glucosamine 6-phosphate + L-glutamate  (cytosol)
   Genes: ERR2221098.contigs.RAST.CDS.1858 or ERR2221098.contigs.RAST.CDS.860

6. UDP-N-Acetylglucosamine Diphosphorylase, EC 2.7.7.23
   N-Acetyl-D-glucosamine 1-phosphate + H+ + UTP -> Diphosphate + UDP-N-acetyl-alpha-D-glucosamine(2-)  (cytosol)
   Genes: ERR2221098.contigs.RAST.CDS.808 and unknown gene

7. UDP-N-acetylglucosamine 2-epimerase, EC 5.1.3.14
   UDP-N-acetyl-alpha-D-glucosamine(2-) <-> UDP-N-acetyl-D-mannosamine  (cytosol)

8. beta-1,4-N-acetylmannosaminyltransferase, EC 2.4.1.187
   UDP-N-acetyl-D-mannosamine + Undecaprenyl diphospho N-acetyl-glucosamine <-> N-Acetyl-beta-D-mannosaminyl-1,4-N-acetyl-D- glucosaminyldiphosphoundecaprenol + H+ + UDP  (cytosol)

9. UDP-N-Acetylglucosamine 4-Epimerase, EC 5.1.3.7
   UDP-N-acetyl-alpha-D-glucosamine(2-) <-> UDP-N-acetyl-D-galactosamine(2-)  (cytosol)
   Genes: ERR2221098.contigs.RAST.CDS.3165

10. UDP-N-acetylglucosamine 1-carboxyvinyltransferase (EC 2.5.1.7)
   Phosphoenolpyruvate + UDP-N-acetyl-alpha-D-glucosamine(2-) <-> phosphate + UDP-N-acetyl-3-O-(1-carboxyvinyl)-D-glucosamine  (cytosol)
   Genes: ERR2221098.contigs.RAST.CDS.2265 or ERR2221098.contigs.RAST.CDS.3440

11. UDPgalactopyranose mutase, EC 5.4.99.9
   UDP-D-galactose(2-) -> UDP-D-galacto-1,4-furanose  (cytosol)
   Genes: ERR2221098.contigs.RAST.CDS.693

Genes: ERR2221098.contigs.RAST.CDS.1621, ERR2221098.contigs.RAST.CDS.3528, ERR2221098.contigs.RAST.CDS.3529, ERR2221098.contigs.RAST.CDS.3527, ERR2221098.contigs.RAST.CDS.1858, ERR2221098.contigs.RAST.CDS.860, ERR2221098.contigs.RAST.CDS.3165, ERR2221098.contigs.RAST.CDS.2265, ERR2221098.contigs.RAST.CDS.3440, ERR2221098.contigs.RAST.CDS.808, ERR2221098.contigs.RAST.CDS.693